Pyridoxal 5'-phosphate salvage in Colletotrichum sublineola

Class: Cofactor metabolism. Proteins placed by automatic annotation (unreviewed entries).

Other members. Genes: CSUB01_11129 (A0A066XXQ7)
